Organism: Lentzea tibetensis. Proteins placed by automatic annotation (unreviewed entries).

Sub-pathway: FAD from FMN
Step 1 of 1: FAD synthase (EC 2.7.7.2); riboflavin kinase (EC 2.7.1.26). Genes: FKR81_20925 (A0A563ERG5)
  FMN + ATP + H(+) = FAD + diphosphate [RHEA:17237]
  riboflavin + ATP = FMN + ADP + H(+) [RHEA:14357]

Pathway: FAD biosynthesis (cofactor biosynthesis) in Lentzea tibetensis.
